Ningiella sp. W23
=================

Carbohydrate-active enzymes of this genome, by CAZy family (locus or protein name [GenBank protein]).
Taxonomy ID: 3023715
Lineage: cellular organisms; Bacteria; Pseudomonadati; Pseudomonadota; Gammaproteobacteria; Alteromonadales; Alteromonadaceae; Ningiella
Glycoside Hydrolases (GH) in 53 proteins; GlycosylTransferases (GT) in 39 proteins; Polysaccharide Lyases (PL) in 14 proteins; Carbohydrate Esterases (CE) in 3 proteins; Auxiliary Activitys (AA) in 1 proteins; Carbohydrate-Binding Modules (CBM) in 16 proteins

GH2 (1): PN836_013995 [XJJ50005.1]
GH3 (1): PN836_014525 (NagZ) [XJJ50107.1]
GH5 (3): PN836_014570 [XJJ50116.1]; PN836_002315 [XJJ51702.1]; PN836_000495 [XJJ51364.1]
GH9 (3): PN836_009350 [XJJ53023.1]; PN836_015455 [XJJ50282.1]; PN836_018500 (fragment) [XJJ50849.1]
GH12 (1): PN836_004560 [XJJ52128.1]
GH13 (7): PN836_010505 [XJJ49342.1]; PN836_004580 [XJJ52132.1]; PN836_003370 [XJJ51899.1]; PN836_009990 [XJJ53143.1]; PN836_005225 [XJJ53249.1]; PN836_019525 [XJJ51039.1]; PN836_017120 [XJJ50596.1]
GH14 (1): PN836_015865 [XJJ50360.1]
GH16+CBM4+CBM4+CBM4+CBM4 (1): PN836_009760 [XJJ53100.1]
GH23 (2): PN836_009915 [XJJ53129.1]; PN836_007085 (MltF) [XJJ52602.1]
GH23+CBM50+CBM50+CBM50 (1): PN836_005340 [XJJ52273.1]
GH29 (2): PN836_003065 (fragment) [XJJ51844.1]; PN836_003040 (fragment) [XJJ51839.1]
GH31 (1): PN836_004575 [XJJ52131.1]
GH36 (1): PN836_013685 [XJJ49943.1]
GH42 (1): PN836_013690 [XJJ49944.1]
GH43 (2): PN836_019065 [XJJ50955.1]; PN836_000850 [XJJ51431.1]
GH73 (1): PN836_006260 (FlgJ) [XJJ52444.1]
GH77 (1): PN836_001605 (MalQ) [XJJ53224.1]
GH78 (4): PN836_019900 [XJJ51110.1]; PN836_006540 [XJJ52495.1]; PN836_006615 [XJJ52510.1]; PN836_019540 [XJJ51042.1]
GH88 (1): PN836_019495 [XJJ51033.1]
GH92 (1): PN836_013770 [XJJ49960.1]
GH103 (1): PN836_015730 [XJJ50336.1]
GH105 (4): PN836_000540 [XJJ51373.1]; PN836_006545 [XJJ52496.1]; PN836_006655 [XJJ52518.1]; PN836_006635 [XJJ52514.1]
GH106 (1): PN836_002840 [XJJ51801.1]
GH140 (1): PN836_002875 [XJJ51808.1]
GH149 (1): PN836_009750 [XJJ53098.1]
GH171 (1): PN836_016895 [XJJ50558.1]
GHnc (2): PN836_003025 [XJJ51836.1]; PN836_000355 [XJJ53214.1]
GHnc+CBMnc (1): PN836_004645 [XJJ52144.1]
GT1 (3): PN836_000875 [XJJ51435.1]; PN836_020425 (fragment) [XJJ51209.1]; PN836_020420 [XJJ51208.1]
GT2 (7): PN836_020395 [XJJ51203.1]; PN836_007290 [XJJ52640.1]; PN836_019990 [XJJ51128.1]; PN836_007300 [XJJ52642.1]; PN836_007555 [XJJ52689.1]; PN836_007295 [XJJ52641.1]; PN836_016575 [XJJ50496.1]
GT2+GT2 (1): PN836_016545 [XJJ50490.1]
GT2+GTnc (1): PN836_016555 [XJJ50492.1]
GT4 (8): PN836_013585 [XJJ49925.1]; PN836_007575 [XJJ52693.1]; PN836_007585 [XJJ52694.1]; PN836_019775 [XJJ51086.1]; PN836_009570 [XJJ53063.1]; PN836_019760 [XJJ51083.1]; PN836_019765 [XJJ51084.1]; PN836_007560 [XJJ52690.1]
GT5 (1): PN836_011055 [XJJ49447.1]
GT9 (1): PN836_013605 [XJJ49928.1]
GT19 (1): PN836_007130 (LpxB) [XJJ52610.1]
GT25 (1): PN836_013580 [XJJ49924.1]
GT26 (1): PN836_020415 [XJJ51207.1]
GT28 (1): PN836_008260 (MurG) [XJJ52820.1]
GT30 (1): PN836_015705 [XJJ50331.1]
GT35 (1): PN836_002100 [XJJ51662.1]
GT51 (2): PN836_016090 [XJJ50404.1]; PN836_015780 (MrcB) [XJJ53328.1]
GT81 (1): PN836_003365 [XJJ51898.1]
GT114 (1): PN836_016640 [XJJ50509.1]
GT119 (2): PN836_008265 (FtsW) [XJJ52821.1]; PN836_005145 (RodA) [XJJ52239.1]
GTnc (4): PN836_008975 [XJJ52952.1]; PN836_007605 [XJJ52698.1]; PN836_002330 [XJJ51705.1]; PN836_016705 [XJJ50522.1]
PL14 (2): PN836_012000 [XJJ49629.1]; PN836_014565 [XJJ50115.1]
PL24 (1): PN836_006535 [XJJ53258.1]
PL25 (3): PN836_005750 (fragment) [XJJ52343.1]; PN836_006660 [XJJ52519.1]; PN836_005745 (fragment) [XJJ52342.1]
PL29 (1): PN836_004725 [XJJ52160.1]
PL38 (1): PN836_008565 [XJJ52878.1]
PL42 (3): PN836_006510 [XJJ52490.1]; PN836_014970 [XJJ50192.1]; PN836_000520 [XJJ51369.1]
PLnc (3): PN836_000530 [XJJ51371.1]; PN836_020380 [XJJ51200.1]; PN836_019840 [XJJ51098.1]
CE2 (1): PN836_018515 [XJJ50852.1]
CE9 (1): PN836_014065 (NagA) [XJJ50019.1]
CE11 (1): PN836_008230 (LpxC) [XJJ52816.1]
AA10+CBM5 (1): PN836_008410 [XJJ52849.1]
CBM4+CBM4+CBM4+CBM4 (1): PN836_20775 [XOL43797.1]
CBM41+CBM48+GH13 (1): PN836_004650 [XJJ52145.1]
CBM48+GH13 (2): PN836_001610 (GlgB) [XJJ51571.1]; PN836_001615 (GlgX) [XJJ53225.1]
CBM50 (4): PN836_010705 [XJJ49380.1]; PN836_009835 [XJJ53115.1]; PN836_017855 (PilW) [XJJ50735.1]; PN836_013430 [XJJ49899.1]
CBM85 (1): PN836_006340 [XJJ52458.1]
CBM85+GH10 (1): PN836_018470 [XJJ50843.1]
CBMnc+GH10 (1): PN836_017500 [XJJ50666.1]